Lysosome - Pleurodeles waltl (Iberian ribbed newt)
KEGG pathway pwl04142
Organism: Pleurodeles waltl (Iberian ribbed newt) (Eukaryotes > Animals > Amphibians > Caudata)
Derived from the reference map by orthology, which does not show that the pathway is active here.
Class: Cellular Processes > Transport and catabolism

Genes
- PIKFYVE (138285677): 1-phosphatidylinositol-3-phosphate 5-kinase [K00921; EC 2.7.1.150]
- 138300481: lysosomal acid lipase/cholesteryl ester hydrolase [K01052; EC 3.1.1.13]
- PPT1 (138284548): palmitoyl-protein thioesterase [K01074; EC 3.1.2.22]
- PPT2 (138299136): palmitoyl-protein thioesterase [K01074; EC 3.1.2.22]
- NAGPA (138285754): N-acetylglucosamine-1-phosphodiester alpha-N-acetylglucosaminidase [K01125; EC 3.1.4.45]
- GALNS (138267500): N-acetylgalactosamine-6-sulfatase [K01132; EC 3.1.6.4]
- 138288162: arylsulfatase A-like isoform X1 [K01134; EC 3.1.6.8]
- 138293756: arylsulfatase A-like [K01134; EC 3.1.6.8]
- ARSB (138284487): arylsulfatase B [K01135; EC 3.1.6.12]
- IDS (138262883): iduronate 2-sulfatase [K01136; EC 3.1.6.13]
- 138266046: N-acetylglucosamine-6-sulfatase [K01137; EC 3.1.6.14]
- GNS (138288028): N-acetylglucosamine-6-sulfatase [K01137; EC 3.1.6.14]
- DNASE2 (138292968): deoxyribonuclease II [K01158; EC 3.1.22.1]
- DNASE2B (138294196): deoxyribonuclease II [K01158; EC 3.1.22.1]
- GLA (138265624): alpha-galactosidase [K01189; EC 3.2.1.22]
- MANBA (138289930): beta-mannosidase [K01192; EC 3.2.1.25]
- GUSB (138286521): beta-glucuronidase [K01195; EC 3.2.1.31]
- GBA1 (138268609): glucosylceramidase [K01201; EC 3.2.1.45]
- GALC (138260037): galactosylceramidase [K01202; EC 3.2.1.46]
- 138261408: alpha-N-acetylgalactosaminidase [K01204; EC 3.2.1.49]
- NAGA (138292521): alpha-N-acetylgalactosaminidase [K01204; EC 3.2.1.49]
- NAGLU (138299453): alpha-N-acetylglucosaminidase [K01205; EC 3.2.1.50]
- FUCA1 (138284557): alpha-L-fucosidase [K01206; EC 3.2.1.51]
- FUCA2 (138296209): alpha-L-fucosidase [K01206; EC 3.2.1.51]
- IDUA (138297337): L-iduronidase [K01217; EC 3.2.1.76]
- CTSC (138249846): (RefSeq) dipeptidyl peptidase 1 [K01275; EC 3.4.14.1]
- TPP1 (138249675): (RefSeq) tripeptidyl-peptidase 1 [K01279; EC 3.4.14.9]
- 138268262: mast cell protease 1A-like isoform X1 [K01319; EC 3.4.21.20]
- CTSB (138296742): (RefSeq) cathepsin B isoform X1 [K01363; EC 3.4.22.1]
- 138267960: procathepsin L-like [K01365; EC 3.4.22.15]
- 138287135: cathepsin 8-like [K01365; EC 3.4.22.15]
- 138287447: cathepsin S-like isoform X1 [K01365; EC 3.4.22.15]
- 138287449: uncharacterized protein [K01365; EC 3.4.22.15]
- CTSL (138287576): (RefSeq) procathepsin L [K01365; EC 3.4.22.15]
- 138293616: cathepsin K-like [K01365; EC 3.4.22.15]
- 138294049: cathepsin S-like [K01365; EC 3.4.22.15]
- CTSH (138284324): (RefSeq) pro-cathepsin H [K01366; EC 3.4.22.16]
- CTSS (138268664): (RefSeq) cathepsin S isoform X1 [K01368; EC 3.4.22.27]
- LGMN (138260077): (RefSeq) legumain [K01369; EC 3.4.22.34]
- 138268662: cathepsin K-like [K01371; EC 3.4.22.38]
- CTSF (138259879): (RefSeq) cathepsin F [K01373; EC 3.4.22.41]
- CTSO (138303754): (RefSeq) cathepsin O isoform X1 [K01374; EC 3.4.22.42]
- 138246381: cathepsin D-like [K01379; EC 3.4.23.5]
- CTSD (138284417): (RefSeq) cathepsin D [K01379; EC 3.4.23.5]
- 138287679: cathepsin E-like isoform X1 [K01382; EC 3.4.23.34]
- CTSE (138301612): (RefSeq) cathepsin E [K01382; EC 3.4.23.34]
- 138295758: N4-(beta-N-acetylglucosaminyl)-L-asparaginase [K01444; EC 3.5.1.26]
- AGA (138304552): N4-(beta-N-acetylglucosaminyl)-L-asparaginase [K01444; EC 3.5.1.26]
- SGSH (138245800): N-sulfoglucosamine sulfohydrolase [K01565; EC 3.10.1.1]
- ATP6V1H (138265815): V-type H+-transporting ATPase subunit H [K02144]
- ATP6V1A (138268541): V-type H+-transporting ATPase subunit A [K02145; EC 7.1.2.2]
- ATP6V0D1 (138268189): V-type H+-transporting ATPase subunit d [K02146]
- ATP6V0D2 (138282641): V-type H+-transporting ATPase subunit d [K02146]
- ATP6V1B1 (138250434): V-type H+-transporting ATPase subunit B [K02147]
- ATP6V1B2 (138265600): V-type H+-transporting ATPase subunit B [K02147]
- ATP6V1C1 (138282733): V-type H+-transporting ATPase subunit C [K02148]
- ATP6V1C2 (138296620): V-type H+-transporting ATPase subunit C [K02148]
- ATP6V1D (138260418): V-type H+-transporting ATPase subunit D [K02149]
- ATP6V1E1 (138287548): V-type H+-transporting ATPase subunit E [K02150]
- ATP6V1F (138288132): V-type H+-transporting ATPase subunit F [K02151]
- ATP6V1G3 (138292708): V-type H+-transporting ATPase subunit G [K02152]
- 138299150: V-type H+-transporting ATPase subunit G [K02152]
- ATP6V1G1 (138301242): V-type H+-transporting ATPase subunit G [K02152]
- 138301847: V-type H+-transporting ATPase subunit G [K02152]
- ATP6V0E2 (138300378): V-type H+-transporting ATPase subunit e [K02153]
- ATP6V0E1 (138304517): V-type H+-transporting ATPase subunit e [K02153]
- ATP6V0A2 (138266330): V-type H+-transporting ATPase subunit a [K02154]
- 138287144: V-type H+-transporting ATPase subunit a [K02154]
- 138287520: V-type H+-transporting ATPase subunit a [K02154]
- TCIRG1 (138293657): V-type H+-transporting ATPase subunit a [K02154]
- ATP6V0A1 (138299450): V-type H+-transporting ATPase subunit a [K02154]
- ATP6V0C (138261511): V-type H+-transporting ATPase 16kDa proteolipid subunit [K02155]
- ATP6V0B (138293528): V-type H+-transporting ATPase 21kDa proteolipid subunit [K03661]
- ATP6AP1 (138260949): V-type H+-transporting ATPase S1 subunit [K03662]
- 138288350: V-type H+-transporting ATPase S1 subunit [K03662]
- LAMTOR3 (138290253): ragulator complex protein LAMTOR3 [K04370]
- CLTA (138299425): clathrin light chain A [K04644]
- CLTB (138304470): clathrin light chain B [K04645]
- 138266439: clathrin heavy chain [K04646]
- CLTC (138285905): clathrin heavy chain [K04646]
- MCOLN1 (138292843): mucolipin 1 [K04992]
- MCOLN2 (138293196): mucolipin 2 [K04993]
- CLCN7 (138261477): chloride channel 7 [K05016]
- TLR3 (138245949): toll-like receptor 3 [K05401]
- ABCA2 (138301208): ATP-binding cassette, subfamily A (ABC1), member 2 [K05642]
- ABCA5 (138245862): ATP-binding cassette, subfamily A (ABC1), member 5 [K05648]
- PLA2G15 (138267966): lysophospholipase III [K06129; EC 3.1.1.5]
- 138283574: CD63 antigen [K06497]
- CD63 (138292189): CD63 antigen [K06497]
- LAMP1 (138250155): lysosomal-associated membrane protein 1/2 [K06528]
- LAMP2 (138262228): lysosomal-associated membrane protein 1/2 [K06528]
- CD68 (138266869): lysosomal-associated membrane protein 1/2 [K06528]
- CD164 (138296385): CD164 antigen [K06546]
- LAMP3 (138265412): lysosomal-associated membrane protein 3 [K06562]
- IGF2R (138296217): insulin-like growth factor 2 receptor [K06564]
- MTOR (138301111): serine/threonine-protein kinase mTOR [K07203; EC 2.7.11.1]
- RPTOR (138245807): regulatory associated protein of mTOR [K07204]
- RAB7A (138258913): (RefSeq) ras-related protein Rab-7a [K07897; EC 3.6.5.2]
- 138260937: ras-related protein Rab-7a-like isoform X1 [K07897; EC 3.6.5.2]
- ARL8B (138258985): (RefSeq) ADP-ribosylation factor-like protein 8B [K07955]
- 138288251: ADP-ribosylation factor-like protein 8B-A [K07955]
- ARL8A (138300069): (RefSeq) ADP-ribosylation factor-like protein 8A [K07955]
- SLC2A6 (138301338): MFS transporter, SP family, solute carrier family 2 (facilitated glucose transporter), member 6 [K08144]
- GNPTAB (138287970): UDP-N-acetylglucosamine-lysosomal-enzyme [K08239; EC 2.7.8.17]
- MLST8 (138261089): target of rapamycin complex subunit LST8 [K08266]
- STX17 (138304151): syntaxin 17 [K08491]
- SNAP29 (138266440): synaptosomal-associated protein 29 [K08509]
- VAMP8 (138266042): vesicle-associated membrane protein 8 [K08512]
- VAMP7 (138262256): vesicle-associated membrane protein 7 [K08515]
- 138258721: cathepsin W-like [K08569; EC 3.4.22.-]
- 138259744: cathepsin W-like [K08569; EC 3.4.22.-]
- TFE3 (138260958): transcription factor E3 [K09105]
- MITF (138259172): microphthalmia-associated transcription factor [K09455]
- GNPTG (138261167): N-acetylglucosamine-1-phosphate transferase, gamma subunit [K10087]
- M6PR (138303655): cation-dependent mannose-6-phosphate receptor [K10089]
- TLR8 (138250171): toll-like receptor 8 [K10170]
- HGSNAT (138260231): heparan-alpha-glucosaminide N-acetyltransferase [K10532; EC 2.3.1.78]
- 138300602: heparan-alpha-glucosaminide N-acetyltransferase [K10532; EC 2.3.1.78]
- TELO2 (138261561): (RefSeq) telomere length regulation protein TEL2 homolog [K11137]
- AP2A1 (138246370): AP-2 complex subunit alpha [K11824]
- AP2A2 (138284399): AP-2 complex subunit alpha [K11824]
- AP2B1 (138286461): AP-2 complex subunit beta-1 [K11825]
- AP2M1 (138265320): AP-2 complex subunit mu-1 [K11826]
- AP2S1 (138259777): AP-2 complex subunit sigma-1 [K11827]
- SLC17A5 (138296507): MFS transporter, ACS family, solute carrier family 17 (sodium-dependent inorganic phosphate cotransporter), member 5 [K12301]
- ENTPD4 (138265929): ectonucleoside triphosphate diphosphohydrolase 4 [K12305; EC 3.6.1.6]
- 138265359: MFS transporter, DHA1 family, ceroid-lipofuscinosis neuronal protein 7 [K12307]
- MFSD8 (138301802): MFS transporter, DHA1 family, ceroid-lipofuscinosis neuronal protein 7 [K12307]
- GLB1 (138266011): beta-galactosidase [K12309; EC 3.2.1.23]
- 138293207: di-N-acetylchitobiase-like [K12310; EC 3.2.1.-]
- MAN2B1 (138292053): lysosomal alpha-mannosidase [K12311; EC 3.2.1.24]
- GAA (138261185): lysosomal alpha-glucosidase [K12316; EC 3.2.1.20]
- SLC11A1 (138286643): natural resistance-associated macrophage protein 1 [K12347]
- ASAH1 (138246067): (RefSeq) acid ceramidase [K12348; EC 3.5.1.23]
- SMPD1 (138249691): sphingomyelin phosphodiesterase [K12350; EC 3.1.4.12]
- CLN6 (138284272): ceroid-lipofuscinosis neuronal protein 6 [K12359]
- CLN8 (138296575): ceroid-lipofuscinosis neuronal protein 8 [K12360]
- HEXA (138283967): hexosaminidase [K12373; EC 3.2.1.52]
- HEXB (138284753): hexosaminidase [K12373; EC 3.2.1.52]
- PSAP (138300788): saposin [K12382]
- GM2A (138245725): ganglioside GM2 activator [K12383]
- SCARB2 (138297973): lysosome membrane protein 2 [K12384]
- CTNS (138285865): cystinosin [K12386]
- 138266217: lysosomal-associated transmembrane protein [K12387]
- LAPTM4B (138282697): lysosomal-associated transmembrane protein [K12387]
- LAPTM5 (138285332): lysosomal-associated transmembrane protein [K12387]
- LAPTM4A (138296651): lysosomal-associated transmembrane protein [K12387]
- SORT1 (138299806): sortilin [K12388]
- CLN3 (138304167): battenin [K12389]
- CLN5 (138250403): ceroid-lipofuscinosis neuronal protein 5 [K12390]
- AP1G1 (138267848): AP-1 complex subunit gamma-1 [K12391]
- AP1G2 (138299700): AP-1 complex subunit gamma-1 [K12391]
- AP1B1 (138266143): AP-1 complex subunit beta-1 [K12392]
- 138267757: AP-1 complex subunit mu [K12393]
- AP1M2 (138292049): AP-1 complex subunit mu [K12393]
- AP1S2 (138250296): AP-1 complex subunit sigma 1/2 [K12394]
- AP1S1 (138268200): AP-1 complex subunit sigma 1/2 [K12394]
- AP1S3 (138265614): AP-1 complex subunit sigma-3 [K12395]
- AP3D1 (138268306): AP-3 complex subunit delta [K12396]
- AP3B2 (138283990): AP-3 complex subunit beta [K12397]
- AP3B1 (138284512): AP-3 complex subunit beta [K12397]
- AP3S1 (138286405): AP-3 complex subunit sigma [K12399]
- AP4E1 (138284069): AP-4 complex subunit epsilon-1 [K12400]
- AP4B1 (138299970): AP-4 complex subunit beta-1 [K12401]
- AP4M1 (138267862): AP-4 complex subunit mu-1 [K12402]
- AP4S1 (138260499): AP-4 complex subunit sigma-1 [K12403]
- GGA3 (138246001): ADP-ribosylation factor-binding protein GGA [K12404]
- GGA2 (138261050): ADP-ribosylation factor-binding protein GGA [K12404]
- GGA1 (138292663): ADP-ribosylation factor-binding protein GGA [K12404]
- 138303936: lysosomal protective protein-like [K13289; EC 3.4.16.5]
- 138303937: lysosomal protective protein-like isoform X1 [K13289; EC 3.4.16.5]
- NPC2 (138260215): Niemann-Pick C2 protein [K13443]
- TPCN2 (138283801): two pore calcium channel protein 2 [K14077]
- 138245726: solute carrier family 36 (proton-coupled amino acid transporter) [K14209]
- SLC36A4 (138248671): solute carrier family 36 (proton-coupled amino acid transporter) [K14209]
- ACP5 (138292992): tartrate-resistant acid phosphatase type 5 [K14379; EC 3.1.3.2]
- ACP2 (138283682): lysosomal acid phosphatase [K14410; EC 3.1.3.2]
- SLC15A4 (138266503): solute carrier family 15 (peptide/histidine transporter), member 3/4 [K14638]
- SLC15A3 (138293708): solute carrier family 15 (peptide/histidine transporter), member 3/4 [K14638]
- SLC38A9 (138283925): solute carrier family 38 (sodium-coupled neutral amino acid transporter), member 9 [K14995]
- 138293967: solute carrier family 38 (sodium-coupled neutral amino acid transporter), member 9 [K14995]
- SLC29A2 (138259950): solute carrier family 29 (equilibrative nucleoside transporter), member 1/2/3 [K15014]
- SLC29A1 (138296872): solute carrier family 29 (equilibrative nucleoside transporter), member 1/2/3 [K15014]
- SLC29A3 (138300794): solute carrier family 29 (equilibrative nucleoside transporter), member 1/2/3 [K15014]
- AKT1S1 (138246377): proline-rich AKT1 substrate 1 [K16184]
- 138262116: Ras-related GTP-binding protein A/B [K16185]
- RRAGC (138284803): Ras-related GTP-binding protein C/D [K16186]
- RRAGD (138296404): Ras-related GTP-binding protein C/D [K16186]
- BLOC1S2 (138266490): (RefSeq) biogenesis of lysosome-related organelles complex 1 subunit 2 [K16750]
- TPCN1 (138266131): two pore calcium channel protein 1 [K16896]
- VPS26B (138285024): vacuolar protein sorting-associated protein 26A/B [K18466]
- VPS26A (138300754): vacuolar protein sorting-associated protein 26A/B [K18466]
- VPS29 (138266267): vacuolar protein sorting-associated protein 29 [K18467]
- VPS35 (138267576): vacuolar protein sorting-associated protein 35 [K18468]
- AP5B1 (138300901): AP-5 complex subunit beta-1 [K19022]
- AP5Z1 (138261220): AP-5 complex subunit zeta-1 [K19025]
- SPG11 (138284315): spatacsin [K19026]
- ZFYVE26 (138260414): zinc finger FYVE domain-containing protein 26 [K19027]
- LITAF (138261404): lipopolysaccharide-induced tumor necrosis factor-alpha factor [K19363]
- 138261519: cell death-inducing p53-target protein 1 homolog isoform X1 [K19363]
- VPS13A (138288585): vacuolar protein sorting-associated protein 13A/C [K19525]
- SNAPIN (138268451): SNARE-associated protein Snapin [K20002]
- OSBPL1A (138282450): oxysterol-binding protein-related protein 1/2 [K20174]
- OSBPL2 (138303761): oxysterol-binding protein-related protein 1/2 [K20174]
- VPS11 (138285179): vacuolar protein sorting-associated protein 11 [K20179]
- VPS16 (138260296): vacuolar protein sorting-associated protein 16 [K20180]
- VPS18 (138260274): vacuolar protein sorting-associated protein 18 [K20181]
- VPS33A (138266300): vacuolar protein sorting-associated protein 33A [K20182]
- VPS39 (138260359): Vam6/Vps39-like protein vacuolar protein sorting-associated protein 39 [K20183]
- VPS41 (138266974): vacuolar protein sorting-associated protein 41 [K20184]
- BLOC1S1 (138292192): biogenesis of lysosome-related organelles complex 1 subunit 1 [K20185]
- BLOC1S6 (138284098): biogenesis of lysosome-related organelles complex 1 subunit 6 [K20188]
- DTNBP1 (138269272): dysbindin [K20189]
- LAMTOR1 (138249724): ragulator complex protein LAMTOR1 [K20397]
- LAMTOR2 (138268414): ragulator complex protein LAMTOR2 [K20398]
- LAMTOR4 (138267814): ragulator complex protein LAMTOR4 [K20399]
- DEPTOR (138282784): DEP domain-containing mTOR-interacting protein [K20402]
- 138303787: DEP domain-containing mTOR-interacting protein [K20402]
- TTI1 (138304046): (RefSeq) TELO2-interacting protein 1 homolog [K20403]
- OSBP (138287445): oxysterol-binding protein 1 [K20456]
- OSBPL3 (138261869): oxysterol-binding protein-related protein 3/6/7 [K20463]
- OSBPL6 (138285472): oxysterol-binding protein-related protein 3/6/7 [K20463]
- OSBPL7 (138299325): oxysterol-binding protein-related protein 3/6/7 [K20463]
- OSBPL5 (138284340): oxysterol-binding protein-related protein 5 [K20464]
- KXD1 (138267414): KxDL motif-containing protein 1 [K20818]
- BORCS5 (138287535): BLOC-1 related complex subunit 5 [K20819]
- BORCS7 (138300298): BLOC-1 related complex subunit 7 [K20821]
- BORCS8 (138267956): BLOC-1 related complex subunit 8 [K20822]
- SLC11A2 (138292352): natural resistance-associated macrophage protein 2 [K21398]
- FIG4 (138285196): phosphatidylinositol 3,5-bisphosphate 5-phosphatase [K22913; EC 3.1.3.-]
- PLEKHM1 (138299633): pleckstrin homology domain-containing family M member 1 [K23282]
- OSTM1 (138296375): osteopetrosis-associated transmembrane protein 1 (chloride channel 7 beta subunit) [K23863]
- DMXL2 (138284074): rabconnectin-3a [K24155]
- DMXL1 (138286502): rabconnectin-3a [K24155]
- ROGDI (138261596): protein rogdi [K24628]
- WDR7 (138282403): rabconnectin-3b [K24738]
- NCOA7 (138296048): nuclear receptor coactivator 7 [K25442]
- GPR155 (138285446): lysosomal cholesterol signaling protein [K28455]
